A KEGG organism pathway
Organism: Exiguobacterium alkaliphilum (Prokaryotes > Bacteria > Bacilli > Exiguobacterium)
Derived from the reference map by orthology, which does not show that the pathway is active here.

Reaction sequence 1 (genes listed for only part of it)
1. D-Glucose 1-phosphate => dTDP-glucose. dTTP + D-Glucose 1-phosphate <=> Diphosphate + dTDP-glucose (R02328, EC 2.7.7.24). Catalysed by glucose-1-phosphate thymidylyltransferase: rfbA (KB235_04875).
2. dTDP-glucose => dTDP-4-oxo-6-deoxy-D-glucose. dTDP-glucose <=> dTDP-4-oxo-6-deoxy-D-glucose + H2O (R06513, EC 4.2.1.46). Catalysed by dTDP-glucose 4,6-dehydratase: rfbB (KB235_04880).
3. dTDP-4-oxo-6-deoxy-D-glucose => dTDP-4-dehydro-beta-L-rhamnose. Reaction R06514. No gene is listed for this step.
4. dTDP-4-dehydro-beta-L-rhamnose => dTDP-L-rhamnose. dTDP-L-rhamnose + NADP+ <=> dTDP-4-dehydro-beta-L-rhamnose + NADPH + H+ (R02777, EC 1.1.1.133). Catalysed by dTDP-4-dehydrorhamnose reductase: KB235_13985.

Compounds on the reference map, across all species
D-Glucose 1-phosphate; dTDP-4-dehydro-beta-L-rhamnose; dTDP-glucose; dTDP-6-deoxy-beta-L-talose; dTDP-L-rhamnose; dTDP-4-amino-4,6-dideoxy-D-glucose; dTDP-D-glucuronate; dTDP-3,4-dioxo-2,6-dideoxy-D-glucose; dTDP-D-fucose; dTDP-4-dimethylamino-4,6-dideoxy-5-C-methyl-D-allose; dTDP-4-oxo-5-C-methyl-L-rhamnose; dTDP-4-amino-4,6-dideoxy-5-C-methyl-D-allose; dTDP-4-oxo-6-deoxy-D-glucose; dTDP-3-oxo-6-deoxy-D-glucose; dTDP-3-oxo-4,6-dideoxy-D-glucose; dTDP-3-amino-3,4,6-trideoxy-D-glucose; dTDP-D-desosamine; dTDP-6-deoxy-D-allose; dTDP-3-methyl-4-oxo-2,6-dideoxy-L-allose; dTDP-L-mycarose; Maltol; dTDP-L-megosamine; dTDP-L-olivose; dTDP-L-oleandrose; dTDP-4-oxo-2,6-dideoxy-D-glucose; dTDP-3-amino-3,6-dideoxy-D-glucose; dTDP-4-oxo-6-deoxy-D-allose; dTDP-4-oxo-2,6-dideoxy-L-mannose; dTDP-4-oxo-2,6-dideoxy-D-allose; dTDP-D-mycaminose; dTDP-3-amino-2,3,6-trideoxy-4-keto-D-glucose; dTDP-5-dimethyl-L-lyxose; dTDP-3-oxo-2,6-dideoxy-D-glucose; dTDP-2,6-dideoxy-D-kanosamine; dTDP-D-angolosamine; dTDP-4-oxo-2,3,6-trideoxy-D-glucose; dTDP-4-amino-2,3,4,6-tetradeoxy-D-glucose; dTDP-D-forosamine; dTDP-3-methyl-4-oxo-2,6-dideoxy-D-glucose; dTDP-3-amino-3,6-dideoxy-alpha-D-galactopyranose; dTDP-3-dimethylamino-3,6-dideoxy-alpha-D-galactopyranose; dTDP-3-dehydro-6-deoxy-alpha-D-galactopyranose; dTDP-3-acetamido-3,6-dideoxy-alpha-D-galactopyranose; dTDP-alpha-D-fucofuranose; dTDP-3-O-methyl-4-oxo-2,6-dideoxy-L-mannose; dTDP-3-N,N-dimethylamino-2,3,6-trideoxy-4-keto-D-glucose; dTDP-3-N,N-dimethylamino-4-oxo-2,3,6-trideoxy-L-allose; dTDP-4-hydroxyamino-4,6-dideoxy-alpha-D-glucose; dTDP-4-deoxy-4-thio-alpha-D-digitoxose; dTDP-3-O-methyl-beta-L-rhamnose; dTDP-4-oxo-alpha-D-xylose; dTDP-4-oxo-2-deoxy-alpha-D-pentos-2-ene; dTDP-4-oxo-2-deoxy-beta-L-xylose; dTDP-4-amino-2,4-dideoxy-beta-L-xylose; dTDP-4-methylamino-2,4-dideoxy-beta-L-xylose; dTDP-4-ethylamino-3-O-methyl-2,4-dideoxy-L-threo-pentopyranose; dTDP-3-methyl-4-oxo-alpha-D-ribopyranose; dTDP-madurosamine

Name of this pathway: Polyketide sugar unit biosynthesis - Exiguobacterium alkaliphilum
KEGG pathway eap00523
Class: Metabolism > Metabolism of terpenoids and polyketides

Related pathways
  Novobiocin biosynthesis; Amino sugar and nucleotide sugar metabolism; Streptomycin biosynthesis
